Molybdopterin biosynthesis in Catellatospora citrea

Class: Cofactor biosynthesis. Proteins placed by automatic annotation (unreviewed entries).

Member: molybdopterin molybdotransferase (EC 2.10.1.1). Genes: moeA (Cci01nite_23690, A0A8J3KHQ0), Cci01nite_62940 (A0A8J3P247)
  adenylyl-molybdopterin + molybdate = Mo-molybdopterin + AMP + H(+) [RHEA:35047]
Member: cyclic pyranopterin monophosphate synthase (EC 4.6.1.17). Genes: Cci01nite_62950 (A0A8J3P2F6)
  (8S)-3',8-cyclo-7,8-dihydroguanosine 5'-triphosphate = cyclic pyranopterin phosphate + diphosphate [RHEA:49580]
